A KEGG organism pathway
Organism: Nocardia iowensis (Prokaryotes > Bacteria > Actinomycetota > Nocardia)
Derived from the reference map by orthology, which does not show that the pathway is active here.

Reactions:
  Succinate + Quinone => Fumarate + Hydroquinone. Quinone + Succinate <=> Hydroquinone + Fumarate (R02164, EC 1.3.5.1). Catalysed by succinate dehydrogenase flavoprotein subunit: sdhA (KV110_06085), KV110_40880; succinate dehydrogenase iron-sulfur subunit: KV110_06080, KV110_40885; succinate dehydrogenase cytochrome b subunit: sdhC (KV110_06095); succinate dehydrogenase membrane anchor subunit: KV110_06090.
  Ubiquinone + NADH + H+ => Ubiquinol + NAD+. Ubiquinone + NADH + H+ + 4 H+ <=> Ubiquinol + NAD+ + 4 H+ (R11945, EC 7.1.1.2). Catalysed by NADH-quinone oxidoreductase subunit A: KV110_21055; NADH-quinone oxidoreductase subunit B: KV110_21050; NADH-quinone oxidoreductase subunit C: KV110_21045; NADH-quinone oxidoreductase subunit D: KV110_21040; NADH-quinone oxidoreductase subunit E: nuoE (KV110_21035); NADH-quinone oxidoreductase subunit F: nuoF (KV110_21030); NADH-quinone oxidoreductase subunit G: KV110_21025; NADH-quinone oxidoreductase subunit H: nuoH (KV110_21020); NADH-quinone oxidoreductase subunit J: KV110_21015; NADH-quinone oxidoreductase subunit K: nuoK (KV110_21010); NADH-quinone oxidoreductase subunit L: nuoL (KV110_21005); NADH-quinone oxidoreductase subunit M: KV110_21000; NADH-quinone oxidoreductase subunit N: nuoN (KV110_20995).

Other genes on the map:
  KV110_03015: FAD-dependent oxidoreductase [K03885; EC 1.6.5.9]
  KV110_13075: FAD-dependent oxidoreductase [K03885; EC 1.6.5.9]
  KV110_26705: NAD(P)/FAD-dependent oxidoreductase [K03885; EC 1.6.5.9]
  KV110_31065: NAD(P)/FAD-dependent oxidoreductase [K03885; EC 1.6.5.9]
  KV110_38740: FAD-dependent oxidoreductase [K03885; EC 1.6.5.9]
  KV110_11535: ubiquinol-cytochrome c reductase iron-sulfur subunit [K03890; EC 7.1.1.8]
  KV110_01210: cytochrome bc complex cytochrome b subunit [K03891; EC 7.1.1.8]
  KV110_11540: ubiquinol-cytochrome c reductase cytochrome b subunit [K03891; EC 7.1.1.8]
  KV110_11530: cytochrome c [K03889; EC 7.1.1.8]
  KV110_27180: heme o synthase [K02257; EC 2.5.1.141]
  KV110_11390: cytochrome c oxidase subunit 4 [K27109; EC 7.1.1.9]
  KV110_11525: heme-copper oxidase subunit III [K02276; EC 7.1.1.9]
  ctaD (KV110_31160): cytochrome c oxidase subunit I [K02274; EC 7.1.1.9]
  ctaD (KV110_33135): cytochrome c oxidase subunit I [K02274; EC 7.1.1.9]
  KV110_11385: cytochrome c oxidase subunit II [K02275; EC 7.1.1.9]
  KV110_27075: heme A synthase [K02259; EC 1.17.99.9]
  KV110_03610: cytochrome ubiquinol oxidase subunit I [K00425; EC 7.1.1.7]
  cydB (KV110_03615): cytochrome d ubiquinol oxidase subunit II [K00426; EC 7.1.1.7]
  atpA (KV110_06835): F0F1 ATP synthase subunit alpha [K02111; EC 7.1.2.2, 7.2.2.1]
  atpD (KV110_06845): F0F1 ATP synthase subunit beta [K02112; EC 7.1.2.2, 7.2.2.1]
  KV110_06840: F0F1 ATP synthase subunit gamma [K02115]
  KV110_06830: F0F1 ATP synthase subunit delta [K02113]
  KV110_06850: F0F1 ATP synthase subunit epsilon [K02114]
  atpB (KV110_06815): F0F1 ATP synthase subunit A [K02108]
  KV110_31860: F0F1 ATP synthase subunit A [K02108]
  KV110_06825: F0F1 ATP synthase subunit B [K02109]
  KV110_31870: F0F1 ATP synthase subunit B [K02109]
  KV110_06820: ATP synthase F0 subunit C [K02110]
  KV110_14070: F0F1 ATP synthase subunit C [K02110]
  KV110_31865: F0F1 ATP synthase subunit C [K02110]
  KV110_02580: inorganic diphosphatase [K01507; EC 3.6.1.1]
  KV110_30590: RNA degradosome polyphosphate kinase [K00937; EC 2.7.4.1]

Name of this pathway: Oxidative phosphorylation - Nocardia iowensis
KEGG pathway nie00190
Class: Metabolism > Energy metabolism

Modules complete in this genome:
  Succinate dehydrogenase, prokaryotes (M00149)
  Cytochrome bc1 complex respiratory unit (M00151)
  Cytochrome c oxidase, prokaryotes (M00155)
  F-type ATPase, prokaryotes and chloroplasts (M00157)
